Polyamine metabolism > cadaverine biosynthesis
Vanilla planifolia, MapMan bin assignment (PLAZA 5.0)

Identifier: 8.3
Parent bin: Polyamine metabolism
Child terms with annotated genes: Polyamine metabolism > cadaverine biosynthesis > lysine decarboxylase (1)

Polyamine metabolism > cadaverine biosynthesis > lysine decarboxylase (1):
- HPP92_003174
